Carbohydrate metabolism > nucleotide sugar biosynthesis > UDP-N-acetylglucosamine biosynthesis > de novo biosynthesis > UDP-N-acetylglucosamine pyrophosphorylase
Cardamine hirsuta, MapMan bin assignment (PLAZA 5.0)

Identifier: 3.13.9.1.4
Parent bin: Carbohydrate metabolism > nucleotide sugar biosynthesis > UDP-N-acetylglucosamine biosynthesis > de novo biosynthesis

Genes assigned to this bin (2):
- CARHR030580
- CARHR129180
